MapMan bin: Protein homeostasis > protein quality control > mitochondrial Hsp70 chaperone system > co-chaperone (Hsp40)
Species: Manihot esculenta
Database: MapMan bin assignment (MapMan store resource 540)
Identifier: 19.1.3.2
Parent bin: Protein homeostasis > protein quality control > mitochondrial Hsp70 chaperone system

Genes assigned to this bin (3):
- LOC110606557 (chaperone protein dnaJ 1, mitochondrial)
- LOC110625337 (chaperone protein dnaJ GFA2, mitochondrial)
- manes.07g003100
